Cofactor and Prosthetic Group Biosynthesis in Mycoplasma haemocanis str. Illinois
Subsystem of KBase model GCF_000238995.1, a genome-scale metabolic model of Mycoplasma haemocanis str. Illinois. It holds 4 reactions.
The model file names no subsystems; reactions are grouped by the subsystem or pathway that their identifiers have in BiGG, VMH, KEGG or MetaCyc, so a group may be only a fragment of its pathway.

- ATP + L-Tyrosine + L-Cysteine + 1-deoxy-D-xylulose5-phosphate → H2O + CO2 + PPi + AMP + L-Alanine + 2 H+ + 4-Methyl-5--2-phosphoethyl-thiazole + 4-Hydroxy-benzylalcohol in the cytosol. thiazole phosphate synthesis, no gene assigned.
- 3 Fumarate + ProtoporphyrinogenIX → 3 Succinate + Protoporphyrin in the cytosol. protoporphyrinogen oxidase (anaerobic) (EC 1.3.3.4), no gene assigned.
- NADH + H+ + 2-C-methyl-D-erythritol2-4-cyclodiphosphate → H2O + NAD + 1-Hydroxy-2-methyl-2-butenyl 4-diphosphate in the cytosol. 2C-methyl-D-erythritol 2,4 cyclodiphosphate dehydratase, no gene assigned.
- S-Adenosyl-L-methionine + 2-Demethylmenaquinone 8 → S-Adenosyl-homocysteine + H+ + Menaquinone 8 in the cytosol. S-adenosylmethione:2-demethylmenaquinone methyltransferase, no gene assigned.